Organism: Mycolicibacterium tusciae. Proteins placed by automatic annotation (unreviewed entries).

Sub-pathway: 1,4-dihydroxy-2-naphthoate from chorismate
Step 2 of 7: 2-succinyl-5-enolpyruvyl-6-hydroxy-3-cyclohexene-1-carboxylic-acid synthase (EC 2.2.1.9). Genes: menD (BST47_23335, A0A1X0JIC8)
  isochorismate + 2-oxoglutarate + H(+) = 5-enolpyruvoyl-6-hydroxy-2-succinyl-cyclohex-3-ene-1-carboxylate + CO2 [RHEA:25593]
Step 4 of 7: o-succinylbenzoate synthase (EC 4.2.1.113). Genes: menC (BST47_23360, A0A1X0JI38)
  (1R,6R)-6-hydroxy-2-succinyl-cyclohexa-2,4-diene-1-carboxylate = 2-succinylbenzoate + H2O [RHEA:10196]
Step 6 of 7: 1,4-dihydroxy-2-naphthoyl-CoA synthase (EC 4.1.3.36). Genes: menB (BST47_23535, A0A1X0JI96)
  2-succinylbenzoyl-CoA + H(+) = 1,4-dihydroxy-2-naphthoyl-CoA + H2O [RHEA:26562]

Pathway: 1,4-dihydroxy-2-naphthoate biosynthesis (quinol/quinone metabolism) in Mycolicibacterium tusciae.
